Organism: Citrus clementina
Source: MapMan bin assignment (PLAZA 5.0)

Genes assigned to this bin (2):
- LOC18038933 (translocase of chloroplast 34, chloroplastic)
- LOC18046981 (translocase of chloroplast 33, chloroplastic)

MapMan bin: Protein translocation > chloroplast > outer envelope TOC translocation system > receptor GTPase (Toc33/Toc34)
Identifier: 23.1.2.3
Parent bin: Protein translocation > chloroplast > outer envelope TOC translocation system
